Gut microbiome atlas model msp_1400: D-Glutamine and D-glutamate metabolism
Organism: unclassified Catabacter (metagenomic species pangenome msp_1400)
3 reactions.
The model file names no subsystems; reactions are grouped by the subsystem or pathway that their identifiers have in BiGG, VMH, KEGG or MetaCyc, so a group may be only a fragment of its pathway.

reaction | equation | compartment | EC | gene rule | PMID
L-Glutamate racemase | L-Glutamate ⇌ D-Glutamate | cytosol | 5.1.1.3 | - | -
UDP-N-acetylmuramoyl-L-alanine:D-glutamate ligase(ADP-forming) | ATP + D-Glutamate + UDP-N-acetylmuramoyl-L-alanine → ADP + Phosphate + H+ + UDP-N-acetylmuramoyl-L-alanyl-D-glutamate | cytosol | 6.3.2.9 | - | -
UDP-N-acetylmuramate:L-alanine ligase (ADP-forming) | ATP + L-Alanine + UDP-MurNAc → ADP + Phosphate + H+ + UDP-N-acetylmuramoyl-L-alanine | cytosol | 6.3.2.8 | - | -